A KEGG organism pathway
Organism: Pseudomonas putida DOT-T1E (Prokaryotes > Bacteria > other Gammaproteobacteria > Pseudomonas)
Projected from a reference pathway through KEGG orthologs, so not all of it need apply to this organism.

## Reaction sequence 1
1) D-Fructose 6-phosphate => D-Glucosamine 6-phosphate. L-Glutamine + D-Fructose 6-phosphate <=> L-Glutamate + D-Glucosamine 6-phosphate (R00768, EC 2.6.1.16). Catalysed by glutamine---fructose-6-phosphate transaminase (isomerizing): glmS (T1E_3933).
2) D-Glucosamine 6-phosphate <=> alpha-D-Glucosamine 1-phosphate. alpha-D-Glucosamine 1-phosphate <=> D-Glucosamine 6-phosphate (R02060, EC 5.4.2.10). Catalysed by phosphoglucosamine mutase: T1E_0643.
3) alpha-D-Glucosamine 1-phosphate => N-Acetyl-alpha-D-glucosamine 1-phosphate. Acetyl-CoA + alpha-D-Glucosamine 1-phosphate <=> CoA + N-Acetyl-alpha-D-glucosamine 1-phosphate (R05332, EC 2.3.1.157). Catalysed by bifunctional UDP-N-acetylglucosamine pyrophosphorylase / glucosamine-1-phosphate N-acetyltransferase: glmU (T1E_3931).
4) N-Acetyl-alpha-D-glucosamine 1-phosphate => UDP-N-acetyl-alpha-D-glucosamine. UTP + N-Acetyl-alpha-D-glucosamine 1-phosphate <=> Diphosphate + UDP-N-acetyl-alpha-D-glucosamine (R00416, EC 2.7.7.23). Catalysed by bifunctional UDP-N-acetylglucosamine pyrophosphorylase / glucosamine-1-phosphate N-acetyltransferase: glmU.
5) UDP-N-acetyl-alpha-D-glucosamine => UDP-N-acetyl-3-(1-carboxyvinyl)-D-glucosamine. Phosphoenolpyruvate + UDP-N-acetyl-alpha-D-glucosamine <=> UDP-N-acetyl-3-(1-carboxyvinyl)-D-glucosamine + Orthophosphate (R00660, EC 2.5.1.7). Catalysed by UDP-N-acetylglucosamine 1-carboxyvinyltransferase: murA (T1E_5052).
6) UDP-N-acetyl-3-(1-carboxyvinyl)-D-glucosamine => UDP-N-acetylmuramate. UDP-N-acetylmuramate + NAD+ <=> UDP-N-acetyl-3-(1-carboxyvinyl)-D-glucosamine + NADH + H+ (R03191, EC 1.3.1.98). Catalysed by UDP-N-acetylmuramate dehydrogenase: T1E_1203. Alternatively: UDP-N-acetylmuramate + NADP+ <=> UDP-N-acetyl-3-(1-carboxyvinyl)-D-glucosamine + NADPH + H+ (R03192, EC 1.3.1.98). Catalysed by UDP-N-acetylmuramate dehydrogenase: T1E_1203.

## Reaction sequence 2
1) 1,6-Anhydro-N-acetyl-beta-muramate => N-Acetylmuramic acid 6-phosphate. ATP + 1,6-Anhydro-N-acetyl-beta-muramate + H2O <=> ADP + N-Acetylmuramic acid 6-phosphate (R12755, EC 2.7.1.170). Catalysed by anhydro-N-acetylmuramic acid kinase: anmK (T1E_5235).
2) N-Acetylmuramic acid 6-phosphate => N-Acetylmuramate. N-Acetylmuramic acid 6-phosphate + H2O <=> N-Acetylmuramate + Orthophosphate (R11785, EC 3.1.3.105). Catalysed by N-acetyl-D-muramate 6-phosphate phosphatase: T1E_3013.
3) N-Acetylmuramate => N-Acetylmuramic acid alpha-1-phosphate. N-Acetylmuramate + ATP <=> N-Acetylmuramic acid alpha-1-phosphate + ADP (R11024, EC 2.7.1.221). Catalysed by N-acetylmuramate 1-kinase: T1E_2148.
4) N-Acetylmuramic acid alpha-1-phosphate => UDP-N-acetylmuramate. N-Acetylmuramic acid alpha-1-phosphate + UTP <=> UDP-N-acetylmuramate + Diphosphate (R11025, EC 2.7.7.99). Catalysed by N-acetyl-alpha-D-muramate 1-phosphate uridylyltransferase: T1E_2147.

## Reaction sequence 3
1) alpha-D-Glucose => alpha-D-Glucose 6-phosphate. ATP + alpha-D-Glucose <=> ADP + alpha-D-Glucose 6-phosphate (R01786, EC 2.7.1.2). Catalysed by glucokinase: glk (T1E_1988).
2) alpha-D-Glucose 6-phosphate <=> D-Glucose 1-phosphate. D-Glucose 1-phosphate <=> alpha-D-Glucose 6-phosphate (R00959, EC 5.4.2.2). Catalysed by phosphoglucomutase: celB (T1E_2283); phosphomannomutase / phosphoglucomutase: T1E_3027, T1E_4704.
3) D-Glucose 1-phosphate <=> UDP-glucose. UTP + D-Glucose 1-phosphate <=> Diphosphate + UDP-glucose (R00289, EC 2.7.7.9). Catalysed by UTP--glucose-1-phosphate uridylyltransferase: galU (T1E_1483).

## Reaction sequence 4
1) D-Fructose 6-phosphate <=> D-Mannose 6-phosphate. D-Mannose 6-phosphate <=> D-Fructose 6-phosphate (R00772, EC 5.3.1.8). Catalysed by mannose-1-phosphate guanylyltransferase / mannose-6-phosphate isomerase: T1E_3156, algA (T1E_3026).
2) D-Mannose 6-phosphate <=> D-Mannose 1-phosphate (R01818, EC 5.4.2.8). Catalysed by phosphomannomutase / phosphoglucomutase: T1E_3027, T1E_4704.
3) D-Mannose 1-phosphate <=> GDP-mannose. GTP + D-Mannose 1-phosphate <=> Diphosphate + GDP-mannose (R00885, EC 2.7.7.13). Catalysed by mannose-1-phosphate guanylyltransferase / mannose-6-phosphate isomerase: T1E_3156, algA.

## Further reactions
* UDP-glucose => UDP-glucuronate. UDP-glucose + H2O + 2 NAD+ <=> UDP-glucuronate + 2 NADH + 2 H+ (R00286, EC 1.1.1.22). Catalysed by UDPglucose 6-dehydrogenase: ugd (T1E_3041), T1E_3813.
* UDP-glucose <=> UDP-alpha-D-galactose (R00291, EC 5.1.3.2). Catalysed by UDP-glucose 4-epimerase: galE (T1E_1094), T1E_3503.
* UDP-N-acetyl-alpha-D-glucosamine <=> UDP-N-acetyl-D-mannosamine (R00420, EC 5.1.3.14). Catalysed by UDP-N-acetylglucosamine 2-epimerase (non-hydrolysing): rffE (T1E_3047).
* N-Acetyl-D-glucosamine => N-Acetyl-alpha-D-glucosamine 1-phosphate. N-Acetyl-D-glucosamine + ATP <=> N-Acetyl-alpha-D-glucosamine 1-phosphate + ADP (R08968, EC 2.7.1.162, 2.7.1.-). Catalysed by N-acetylmuramate 1-kinase: T1E_2148.
* Chitobiose => N-Acetyl-D-glucosamine. Chitobiose + H2O <=> 2 N-Acetyl-D-glucosamine (R00022, EC 3.2.1.52). Catalysed by beta-N-acetylhexosaminidase: nagZ (T1E_1220).
* alpha-D-Glucose 6-phosphate <=> beta-D-Fructose 6-phosphate (R02740, EC 5.3.1.9). Catalysed by glucose-6-phosphate isomerase: pgi (T1E_0627), T1E_3067.
* alpha-D-Glucose 6-phosphate <=> D-Fructose 6-phosphate (R13199, EC 5.3.1.9). Catalysed by glucose-6-phosphate isomerase: pgi, T1E_3067.
* GDP-mannose => GDP-D-mannuronate. GDP-mannose + H2O + 2 NAD+ <=> GDP-D-mannuronate + 2 NADH + 2 H+ (R00880, EC 1.1.1.132). Catalysed by GDP-mannose 6-dehydrogenase: algD (T1E_3168).

## Other genes on the map
* wecC (T1E_3046): UDP-glucose/GDP-mannose dehydratase-like protein [K02472; EC 1.1.1.336]
* gmd (T1E_3058): GDP-mannose 4,6 dehydratase [K01711; EC 4.2.1.47]
* T1E_3059: oxidoreductase Rmd [K22252; EC 1.1.1.135]
* T1E_4414: CDP-6-deoxy-delta-3,4-glucoseen reductase [K00523; EC 1.17.1.1]

This pathway is Amino sugar and nucleotide sugar metabolism - Pseudomonas putida DOT-T1E.
KEGG pathway ppx00520
Class: Metabolism > Glycan biosynthesis and metabolism

## Modules complete in this genome
* UDP-Glc biosynthesis, Glc => UDP-Glc (M00549)
* UDP-GlcNAc biosynthesis, prokaryotes, Fru-6P => UDP-GlcNAc (M00909)
* UDP-MurNAc biosynthesis, Fru-6P => UDP-MurNAc (M00995)
* UDP-MurNAc biosynthesis, anhMurNAc => UDP-MurNAc (M00996)
* GDP-Man biosynthesis, Fru-6P => GDP-Man (M01000)
